Biosynthesis of type II polyketide products in Geobacter sp. (strain M21)
Subsystem of Path2Models BMID000000141169, a genome-scale metabolic model of Geobacter sp. (strain M21). It holds 1 reaction and 1 gene.
The model assigns no subsystems; reactions are grouped by the KEGG pathway of their KEGG reaction, so a group may be only a fragment of its pathway. Arrows are two-way because the pipeline did not curate directions.

1. FMNH2:NAD+ oxidoreductase, EC 1.5.1.-, 1.5.1.29, 1.5.1.39, 1.5.1.41, 1.5.1.42
   2 H(+) + NADH(2-) + flavin mononucleotide <=> FMNH2 + NAD(+)  (intracellular)
   Genes: MetaCyc_GHKM_2120_MONOMER